(S)-3-hydroxy-3-methylglutaryl-CoA degradation in Bisbaumannia pacifica

Class: Metabolic intermediate metabolism. Proteins placed by automatic annotation (unreviewed entries).

Sub-pathway: acetoacetate from (S)-3-hydroxy-3-methylglutaryl-CoA
Step 1 of 1: hydroxymethylglutaryl-CoA lyase (EC 4.1.3.4). Genes: liuE (HPA02_11540, A0A510X795)
  (3S)-3-hydroxy-3-methylglutaryl-CoA = acetoacetate + acetyl-CoA [RHEA:24404]
